Organism: Selenomonas sputigena ATCC 35185. Proteins placed by automatic annotation (unreviewed entries).

Sub-pathway: 2-amino-4-hydroxy-6-hydroxymethyl-7,8-dihydropteridine diphosphate from 7,8-dihydroneopterin triphosphate
Step 3 of 4: dihydroneopterin aldolase (EC 4.1.2.25). Genes: Selsp_1744 (C9LSJ0), Selsp_0229 (C9LYD1)
  7,8-dihydroneopterin = 6-hydroxymethyl-7,8-dihydropterin + glycolaldehyde [RHEA:10540]
Step 4 of 4: 2-amino-4-hydroxy-6-hydroxymethyldihydropteridine diphosphokinase (EC 2.7.6.3). Genes: Selsp_0230 (C9LYD0)
  6-hydroxymethyl-7,8-dihydropterin + ATP = (7,8-dihydropterin-6-yl)methyl diphosphate + AMP + H(+) [RHEA:11412]

Sub-pathway: 7,8-dihydrofolate from 2-amino-4-hydroxy-6-hydroxymethyl-7,8-dihydropteridine diphosphate and 4-aminobenzoate
Step 1 of 2: dihydropteroate synthase (EC 2.5.1.15). Genes: Selsp_0228 (F4EXZ8)
  (7,8-dihydropterin-6-yl)methyl diphosphate + 4-aminobenzoate = 7,8-dihydropteroate + diphosphate [RHEA:19949]

Pathway: tetrahydrofolate biosynthesis (cofactor biosynthesis) in Selenomonas sputigena ATCC 35185.
